PpGpp biosynthesis in Actinomadura bangladeshensis

Class: Purine metabolism. Proteins placed by automatic annotation (unreviewed entries).

Sub-pathway: ppGpp from GTP
Step 1 of 2: GTP diphosphokinase (EC 2.7.6.5). Genes: E1284_19390 (A0A4R4NX83)
  GTP + ATP = guanosine 3'-diphosphate 5'-triphosphate + AMP [RHEA:22088]
